# RNA processing > organelle machinery > RNA modification > C-to-U RNA editing > RNA editing factor (ORRM)

Organism: Marchantia polymorpha
Source: MapMan bin assignment (PLAZA 5.0)

Genes assigned to this bin (1):
- Mapoly0001s0454

Identifier: 16.11.3.3.2
Parent bin: RNA processing > organelle machinery > RNA modification > C-to-U RNA editing
